# Acarbose and validamycin biosynthesis - Stenotrophomonas aracearum
KEGG pathway sarc00525
Organism: Stenotrophomonas aracearum (Prokaryotes > Bacteria > other Gammaproteobacteria > Stenotrophomonas)
The steps and any description are KEGG's general ones. This genome's genes are matched to them by orthology.
Only part of this genome's gene assignments is listed here.
Class: Metabolism > Biosynthesis of other secondary metabolites

[Reactions]
- D-Glucose 1-phosphate => dTDP-glucose. dTTP + D-Glucose 1-phosphate <=> Diphosphate + dTDP-glucose (R02328, EC 2.7.7.24). Catalysed by glucose-1-phosphate thymidylyltransferase: rfbA (PDM28_02925).
- dTDP-glucose => dTDP-4-oxo-6-deoxy-D-glucose. dTDP-glucose <=> dTDP-4-oxo-6-deoxy-D-glucose + H2O (R06513, EC 4.2.1.46). Catalysed by dTDP-glucose 4,6-dehydratase: rfbB (PDM28_02920).
